Pathway: Propanoate metabolism - Polyodon spathula (Mississippi paddlefish)
KEGG pathway pspa00640
Organism: Polyodon spathula (Mississippi paddlefish) (Eukaryotes > Animals > Fishes > other Actinopterygii)
Derived from the reference map by orthology, which does not show that the pathway is active here.
Class: Metabolism > Carbohydrate metabolism

Propanoyl-CoA metabolism, propanoyl-CoA => succinyl-CoA (module M00741, complete in this genome):
(1) Propanoyl-CoA => (S)-Methylmalonyl-CoA. ATP + Propanoyl-CoA + HCO3- <=> ADP + Orthophosphate + (S)-Methylmalonyl-CoA (R01859, EC 6.4.1.3). Catalysed by propionyl-CoA carboxylase alpha subunit: 121320693, 121327468; propionyl-CoA carboxylase beta subunit: 121322826, 121326737.
(2) (S)-Methylmalonyl-CoA <=> (R)-Methylmalonyl-CoA. (R)-Methylmalonyl-CoA <=> (S)-Methylmalonyl-CoA (R02765, EC 5.1.99.1). Catalysed by methylmalonyl-CoA/ethylmalonyl-CoA epimerase: 121294856, 121299281.
(3) (R)-Methylmalonyl-CoA <=> Succinyl-CoA (R00833, EC 5.4.99.2). Catalysed by methylmalonyl-CoA mutase: mmut (121317434).

Malonate semialdehyde pathway, propanoyl-CoA => acetyl-CoA (module M00013, partly present):
(1) Propanoyl-CoA <=> Propenoyl-CoA. Electron-transferring flavoprotein + Propanoyl-CoA <=> Reduced electron-transferring flavoprotein + Propenoyl-CoA (R04432, EC 1.3.8.1). Catalysed by butyryl-CoA dehydrogenase: acads (121299755). Alternatively: Propanoyl-CoA + Oxygen <=> Propenoyl-CoA + Hydrogen peroxide (R12356, EC 1.3.3.6). Catalysed by acyl-CoA oxidase: acox1 (121295331), 121324953.
(2) Propenoyl-CoA <=> 3-Hydroxypropionyl-CoA. 3-Hydroxypropionyl-CoA <=> Propenoyl-CoA + H2O (R03045, EC 4.2.1.17). Catalysed by enoyl-CoA hydratase: 121321807, 121325197; enoyl-CoA hydratase / 3-hydroxyacyl-CoA dehydrogenase / 3,2-trans-enoyl-CoA isomerase: ehhadh (121323163); enoyl-CoA hydratase / long-chain 3-hydroxyacyl-CoA dehydrogenase: 121315588, 121317462.
(3) 3-Hydroxypropionyl-CoA => 3-Hydroxypropanoate. 3-Hydroxypropanoate + CoA <=> 3-Hydroxypropionyl-CoA + H2O (R03158, EC 3.1.2.4). Catalysed by 3-hydroxyisobutyryl-CoA hydrolase: hibch (121323673).
(4) 3-Hydroxypropanoate <=> 3-Oxopropanoate. Reaction R01608. No gene is listed for this step.
(5) 3-Oxopropanoate => Acetyl-CoA. 3-Oxopropanoate + CoA + NAD+ <=> Acetyl-CoA + CO2 + NADH + H+ (R00705, EC 1.2.1.18, 1.2.1.27). Catalysed by malonate-semialdehyde dehydrogenase (acetylating) / methylmalonate-semialdehyde dehydrogenase: 121324420, 121329815. Alternatively: 3-Oxopropanoate + CoA + NADP+ <=> Acetyl-CoA + CO2 + NADPH + H+ (R00706, EC 1.2.1.18). Catalysed by malonate-semialdehyde dehydrogenase (acetylating) / methylmalonate-semialdehyde dehydrogenase: 121324420, 121329815.

Further reactions:
Propanoyl-CoA <=> Propionyladenylate. Propionyladenylate + CoA <=> AMP + Propanoyl-CoA (R00926, EC 6.2.1.1, 6.2.1.17). Catalysed by acetyl-CoA synthetase: 121298056, acss2l (121313534), 121315771, 121316872, 121319283, 121329986; propionyl-CoA synthetase: 121318058, 121320030.
Propionyladenylate <=> Propanoate. ATP + Propanoate <=> Diphosphate + Propionyladenylate (R01354, EC 6.2.1.1, 6.2.1.17). Catalysed by acetyl-CoA synthetase: 121298056, acss2l, 121315771, 121316872, 121319283, 121329986; propionyl-CoA synthetase: 121318058, 121320030.
Thiamin diphosphate + 2-Oxobutanoate => 2-(alpha-Hydroxypropyl)thiamine diphosphate. 2-Oxobutanoate + Thiamin diphosphate <=> 2-(alpha-Hydroxypropyl)thiamine diphosphate + CO2 (R10996, EC 1.2.4.4). Catalysed by 2-oxoisovalerate dehydrogenase E1 component subunit alpha: bckdha (121304918); 2-oxoisovalerate dehydrogenase E1 component subunit beta: 121316259, 121317387.
2-(alpha-Hydroxypropyl)thiamine diphosphate + Enzyme N6-(lipoyl)lysine <=> Enzyme N6-(S-propyldihydrolipoyl)lysine + Thiamin diphosphate (R10997, EC 1.2.4.4). Catalysed by 2-oxoisovalerate dehydrogenase E1 component subunit alpha: bckdha; 2-oxoisovalerate dehydrogenase E1 component subunit beta: 121316259, 121317387.
Enzyme N6-(S-propyldihydrolipoyl)lysine => Enzyme N6-(dihydrolipoyl)lysine + Propanoyl-CoA. Propanoyl-CoA + Enzyme N6-(dihydrolipoyl)lysine <=> CoA + Enzyme N6-(S-propyldihydrolipoyl)lysine (R10998, EC 2.3.1.168). Catalysed by 2-oxoisovalerate dehydrogenase E2 component (dihydrolipoyl transacylase): dbt (121294095).
Enzyme N6-(dihydrolipoyl)lysine => Enzyme N6-(lipoyl)lysine. Enzyme N6-(dihydrolipoyl)lysine + NAD+ <=> Enzyme N6-(lipoyl)lysine + NADH + H+ (R07618, EC 1.8.1.4). Catalysed by dihydrolipoyl dehydrogenase: 121318328, 121319774.
beta-Alanine <=> 3-Oxopropanoate. beta-Alanine + 2-Oxoglutarate <=> 3-Oxopropanoate + L-Glutamate (R00908, EC 2.6.1.19). Catalysed by 4-aminobutyrate aminotransferase / (S)-3-amino-2-methylpropionate transaminase: 121301440, 121301638.
Acetyl-CoA => Malonyl-CoA. ATP + Acetyl-CoA + HCO3- <=> ADP + Orthophosphate + Malonyl-CoA (R00742, EC 6.4.1.2). Catalysed by acetyl-CoA carboxylase / biotin carboxylase 2: 121307729; acetyl-CoA carboxylase / biotin carboxylase 1: 121305083, 121308805.
Malonyl-CoA => Acetyl-CoA. Malonyl-CoA <=> Acetyl-CoA + CO2 (R00233, EC 4.1.1.9). Catalysed by malonyl-CoA decarboxylase: 121296489, 121326150.
(S)-Methylmalonyl-CoA => Propanoyl-CoA. (S)-Methylmalonyl-CoA <=> Propanoyl-CoA + CO2 (R00923, EC 4.1.1.-). Catalysed by ethylmalonyl-CoA/methylmalonyl-CoA decarboxylase: echdc1 (121316267).
(S)-Methylmalonate semialdehyde => Propanoyl-CoA. (S)-Methylmalonate semialdehyde + CoA + NAD+ <=> Propanoyl-CoA + CO2 + NADH + H+ (R00935, EC 1.2.1.27). Catalysed by malonate-semialdehyde dehydrogenase (acetylating) / methylmalonate-semialdehyde dehydrogenase: 121324420, 121329815.
Succinate <=> Succinyl-CoA. GTP + Succinate + CoA <=> GDP + Orthophosphate + Succinyl-CoA (R00432, EC 6.2.1.4). Catalysed by succinyl-CoA synthetase alpha subunit: 121298653, 121331177; succinyl-CoA synthetase beta subunit: 121298436, 121320552, 121327861, 121329082.
2-Hydroxybutanoic acid <=> 2-Oxobutanoate. 2-Hydroxybutanoic acid + NAD+ <=> 2-Oxobutanoate + NADH + H+ (R01000, EC 1.1.1.27). Catalysed by L-lactate dehydrogenase: 121294261, 121294678, 121318006, 121320113, 121329976, 121330400.

Compounds on the reference map, across all species:
Acetyl-CoA; Oxaloacetate; Succinate; Thiamin diphosphate; Malonyl-CoA; Succinyl-CoA; beta-Alanine; Propanoyl-CoA; 2-Oxobutanoate; Glycerone phosphate; Propanoate; (S)-Lactate; 3-Oxopropanoate; (S)-Lactaldehyde; Propanal; Acrylic acid; Methylglyoxal; Propane-1,2-diol; (S)-Methylmalonyl-CoA; Propynoate; Lactoyl-CoA; Propenoyl-CoA; 3-Hydroxypropanoate; (R)-Methylmalonyl-CoA; Methylmalonate; 2-Methylcitrate; beta-Alanyl-CoA; Propanoyl phosphate; (Z)-But-2-ene-1,2,3-tricarboxylate; (2S,3R)-3-Hydroxybutane-1,2,3-tricarboxylate; Hydroxyacetone; 3-Hydroxypropionyl-CoA; Propane-1-ol; Propionyladenylate; 2-Hydroxybutanoic acid; 3-Oxopropionyl-CoA; (S)-Methylmalonate semialdehyde; Enzyme N6-(lipoyl)lysine; Enzyme N6-(dihydrolipoyl)lysine; 2-(alpha-Hydroxypropyl)thiamine diphosphate; Enzyme N6-(S-propyldihydrolipoyl)lysine; 2-Methyl-trans-aconitate

Modules complete in this genome:
Propanoyl-CoA metabolism, propanoyl-CoA => succinyl-CoA (M00741)

Related pathways:
Glycolysis / Gluconeogenesis; Citrate cycle (TCA cycle); Glycine, serine and threonine metabolism; Cysteine and methionine metabolism; Valine, leucine and isoleucine degradation; beta-Alanine metabolism; Pyruvate metabolism; Pantothenate and CoA biosynthesis
